L-isoleucine biosynthesis in Photobacterium halotolerans

Class: Amino-acid biosynthesis. Proteins placed by automatic annotation (unreviewed entries).

Sub-pathway: 2-oxobutanoate from L-threonine
Step 1 of 1: threonine ammonia-lyase (EC 4.3.1.19). Genes: ilvA (KY46_18570, A0A0F5V8Q2)
  L-threonine = 2-oxobutanoate + NH4(+) [RHEA:22108]

Sub-pathway: L-isoleucine from 2-oxobutanoate
Step 1 of 4: acetolactate synthase (EC 2.2.1.6). Genes: ilvH (KY46_19365, A0A0F5V7Z7), KY46_18590 (A0A0F5V8C7), KY46_19360 (A0A0F5V9X9)
  2 pyruvate + H(+) = (2S)-2-acetolactate + CO2 [RHEA:25249]
Step 2 of 4: ketol-acid reductoisomerase (NADP(+)) (EC 1.1.1.86); ketol-acid reductoisomerase [NAD(P)(+)] (EC 1.1.1.383). Genes: ilvC (KY46_21280, A0A0F5V831)
  (2R)-2,3-dihydroxy-3-methylbutanoate + NADP(+) = (2S)-2-acetolactate + NADPH + H(+) [RHEA:22068]
  (2R,3R)-2,3-dihydroxy-3-methylpentanoate + NADP(+) = (S)-2-ethyl-2-hydroxy-3-oxobutanoate + NADPH + H(+) [RHEA:13493]
Step 3 of 4: dihydroxy-acid dehydratase (EC 4.2.1.9). Genes: ilvD (KY46_18575, A0A0F5V8M3)
  (2R,3R)-2,3-dihydroxy-3-methylpentanoate = (S)-3-methyl-2-oxopentanoate + H2O [RHEA:27694]
  (2R)-2,3-dihydroxy-3-methylbutanoate = 3-methyl-2-oxobutanoate + H2O [RHEA:24809]
Step 4 of 4: branched-chain-amino-acid transaminase (EC 2.6.1.42). Genes: ilvE (KY46_18580, A0A0F5V8H6)
  L-leucine + 2-oxoglutarate = 4-methyl-2-oxopentanoate + L-glutamate [RHEA:18321]
  L-isoleucine + 2-oxoglutarate = (S)-3-methyl-2-oxopentanoate + L-glutamate [RHEA:24801]
  L-valine + 2-oxoglutarate = 3-methyl-2-oxobutanoate + L-glutamate [RHEA:24813]
